Taurine and hypotaurine metabolism - Armigeres subalbatus
KEGG pathway asua00430
Organism: Armigeres subalbatus (Eukaryotes > Animals > Insects > Diptera)
Derived from the reference map by orthology, which does not show that the pathway is active here.
Class: Metabolism > Metabolism of other amino acids

## Reactions
  L-Cysteine => 3-Sulfino-L-alanine. L-Cysteine + Oxygen <=> 3-Sulfino-L-alanine (R00893, EC 1.13.11.20). Catalysed by cysteine dioxygenase: 134203984, 134210867.
  L-Cysteate => Taurine. L-Cysteate <=> Taurine + CO2 (R01682, EC 4.1.1.15, 4.1.1.29). Catalysed by glutamate decarboxylase: Gad1 (134211549); sulfinoalanine decarboxylase / aspartate 1-decarboxylase: black (134212706), 134226829.
  Taurine => 5-L-Glutamyl-taurine. (5-L-Glutamyl)-peptide + Taurine <=> Peptide + 5-L-Glutamyl-taurine (R01687, EC 2.3.2.2). Catalysed by gamma-glutamyltranspeptidase / glutathione hydrolase / leukotriene-C4 hydrolase: 134205290, 134205438, 134205442, 134205453, 134205694, 134210088, 134210096.
  3-Sulfino-L-alanine => Hypotaurine. 3-Sulfino-L-alanine <=> Hypotaurine + CO2 (R02466, EC 4.1.1.15, 4.1.1.29). Catalysed by glutamate decarboxylase: Gad1; sulfinoalanine decarboxylase / aspartate 1-decarboxylase: black, 134226829.
  Cysteamine => Hypotaurine. Cysteamine + Oxygen <=> Hypotaurine (R02467, EC 1.13.11.19). Catalysed by cysteamine dioxygenase: 134214923.
